Lysine degradation - Vanessa cardui (painted lady)
KEGG pathway vcd00310
Organism: Vanessa cardui (painted lady) (Eukaryotes > Animals > Insects > Lepidoptera)
Genes are placed on KEGG's reference pathway by orthology. The organism may not use every step.
Class: Metabolism > Amino acid metabolism

## Lysine degradation, lysine => saccharopine => acetoacetyl-CoA (module M00032, complete in this genome)
1) L-Lysine => N6-(L-1,3-Dicarboxypropyl)-L-lysine. N6-(L-1,3-Dicarboxypropyl)-L-lysine + NADP+ + H2O <=> L-Lysine + 2-Oxoglutarate + NADPH + H+ (R00716, EC 1.5.1.8). Catalysed by alpha-aminoadipic semialdehyde synthase: LKRSDH (124532101).
2) N6-(L-1,3-Dicarboxypropyl)-L-lysine <=> L-2-Aminoadipate 6-semialdehyde. N6-(L-1,3-Dicarboxypropyl)-L-lysine + NAD+ + H2O <=> L-Glutamate + L-2-Aminoadipate 6-semialdehyde + NADH + H+ (R02313, EC 1.5.1.9). Catalysed by alpha-aminoadipic semialdehyde synthase: LKRSDH.
3) L-2-Aminoadipate 6-semialdehyde => L-2-Aminoadipate. L-2-Aminoadipate 6-semialdehyde + NAD+ + H2O <=> L-2-Aminoadipate + NADH + H+ (R03102, EC 1.2.1.31). Catalysed by aldehyde dehydrogenase family 7 member A1: Aldh7A1 (124533548). Alternatively: L-2-Aminoadipate 6-semialdehyde + NADP+ + H2O <=> L-2-Aminoadipate + NADPH + H+ (R03103, EC 1.2.1.31). Catalysed by aldehyde dehydrogenase family 7 member A1: Aldh7A1.
4) L-2-Aminoadipate <=> 2-Oxoadipate. L-2-Aminoadipate + 2-Oxoglutarate <=> 2-Oxoadipate + L-Glutamate (R01939, EC 2.6.1.39). Catalysed by kynurenine/2-aminoadipate aminotransferase: LOC124539303 (124539303).
5) 2-Oxoadipate + Enzyme N6-(lipoyl)lysine => [Dihydrolipoyllysine-residue succinyltransferase] S-glutaryldihydrolipoyllysine. 2-Oxoadipate + Enzyme N6-(lipoyl)lysine <=> [Dihydrolipoyllysine-residue succinyltransferase] S-glutaryldihydrolipoyllysine + CO2 (R01940, EC 1.2.4.-). Catalysed by 2-oxoadipate dehydrogenase E1 component: 124535210. Alternatively: 2-Oxoadipate + Thiamin diphosphate <=> 4-Carboxy-1-hydroxybutyryl-ThPP + CO2 (R13166, EC 1.2.4.-). Catalysed by 2-oxoadipate dehydrogenase E1 component: 124535210. Then: 4-Carboxy-1-hydroxybutyryl-ThPP + Enzyme N6-(lipoyl)lysine <=> [Dihydrolipoyllysine-residue succinyltransferase] S-glutaryldihydrolipoyllysine + Thiamin diphosphate (R13167, EC 1.2.4.-). Catalysed by 2-oxoadipate dehydrogenase E1 component: 124535210.
6) [Dihydrolipoyllysine-residue succinyltransferase] S-glutaryldihydrolipoyllysine => Glutaryl-CoA. Glutaryl-CoA + Enzyme N6-(dihydrolipoyl)lysine <=> CoA + [Dihydrolipoyllysine-residue succinyltransferase] S-glutaryldihydrolipoyllysine (R02571, EC 2.3.1.61). Catalysed by 2-oxoglutarate dehydrogenase E2 component (dihydrolipoamide succinyltransferase): 124538559, 124541452.
  Alternative to steps 5-6: 2-Oxoadipate => Glutaryl-CoA. 2-Oxoadipate + CoA + NAD+ <=> Glutaryl-CoA + CO2 + NADH + H+ (R01933, EC 1.2.1.-). Catalysed by dihydrolipoyl dehydrogenase: DLDH (124530163); 2-oxoglutarate dehydrogenase E2 component (dihydrolipoamide succinyltransferase): 124538559, 124541452; 2-oxoadipate dehydrogenase E1 component: 124535210.
7) New starting compound: Enzyme N6-(dihydrolipoyl)lysine => Enzyme N6-(lipoyl)lysine. Enzyme N6-(dihydrolipoyl)lysine + NAD+ <=> Enzyme N6-(lipoyl)lysine + NADH + H+ (R07618, EC 1.8.1.4). Catalysed by dihydrolipoyl dehydrogenase: DLDH.
8) From the product of step 6: Glutaryl-CoA => Crotonoyl-CoA. Glutaryl-CoA + Electron-transferring flavoprotein <=> Crotonoyl-CoA + Reduced electron-transferring flavoprotein + CO2 (R02488, EC 1.3.8.6). Catalysed by glutaryl-CoA dehydrogenase: 124534240.
9) Crotonoyl-CoA => (S)-3-Hydroxybutanoyl-CoA. (S)-3-Hydroxybutanoyl-CoA <=> Crotonoyl-CoA + H2O (R03026, EC 4.2.1.17). Catalysed by enoyl-CoA hydratase: Echs1 (124529892); enoyl-CoA hydratase / long-chain 3-hydroxyacyl-CoA dehydrogenase: Mtpalpha (124531024).
10) (S)-3-Hydroxybutanoyl-CoA <=> Acetoacetyl-CoA. (S)-3-Hydroxybutanoyl-CoA + NAD+ <=> Acetoacetyl-CoA + NADH + H+ (R01975, EC 1.1.1.35). Catalysed by 3-hydroxyacyl-CoA dehydrogenase: 3HCD (124536924), 124537107.

## Further reactions
  Acetoacetyl-CoA => Acetyl-CoA. 2 Acetyl-CoA <=> CoA + Acetoacetyl-CoA (R00238, EC 2.3.1.9). Catalysed by acetyl-CoA C-acetyltransferase: Acat1 (124543752).
  Protein lysine => Procollagen 5-hydroxy-L-lysine. Protein lysine + 2-Oxoglutarate + Oxygen <=> Procollagen 5-hydroxy-L-lysine + Succinate + CO2 (R03376, EC 1.14.11.4). Catalysed by procollagen-lysine,2-oxoglutarate 5-dioxygenase, invertebrate: Plod (124543091).
  Procollagen 5-hydroxy-L-lysine => 5-(D-Galactosyloxy)-L-lysine-procollagen. UDP-alpha-D-galactose + Procollagen 5-hydroxy-L-lysine <=> UDP + 5-(D-Galactosyloxy)-L-lysine-procollagen (R03380, EC 2.4.1.50). Catalysed by collagen beta-1,O-galactosyltransferase: Cap-d3 (124543120).
  L-Hydroxylysine => 5-Phosphooxy-L-lysine. GTP + L-Hydroxylysine <=> GDP + 5-Phosphooxy-L-lysine (R03378, EC 2.7.1.81). Catalysed by hydroxylysine kinase: 124539429.
  Protein lysine => Protein N6-methyl-L-lysine. Protein lysine + S-Adenosyl-L-methionine <=> Protein N6-methyl-L-lysine + S-Adenosyl-L-homocysteine (R03875, EC 2.1.1.354, 2.1.1.355, 2.1.1.356, 2.1.1.357, 2.1.1.360, 2.1.1.361, 2.1.1.367). Catalysed by [histone H3]-lysine9 N-methyltransferase (ecotropic virus integration site 1 protein): 124536984; [histone H3]-lysine4 N-trimethyltransferase ASH1L: ash1 (124534600); [histone H3]-lysine4 N-trimethyltransferase MLL1: trx (124538696); [histone H3]-lysine4 N-trimethyltransferase MLL3: 124532657; [histone H3]-lysine9 N-trimethyltransferase SUV39H: Eif2g (124543673); [histone H3]-lysine9 N-trimethyltransferase EHMT: G9a (124537931); [histone H3]-lysine4 N-trimethyltransferase SETD1: Set1 (124532778); [histone H3]-lysine4/36 N-trimethyltransferase SMYD: Smyd3 (124539701); [histone H3]-lysine79 N-trimethyltransferase: gpp (124534460); [histone H4]-lysine20 N-methyltransferase SETD8: Set8 (124532782); [histone H3]-lysine27 N-trimethyltransferase EZH2: E(z) (124536144); [histone H3]-lysine36 N-dimethyltransferase SETMAR: 124542459, 124542577, 124538267, 124543855, 124533386.
  Protein N6-methyl-L-lysine => Protein N6,N6-dimethyl-L-lysine. S-Adenosyl-L-methionine + Protein N6-methyl-L-lysine <=> S-Adenosyl-L-homocysteine + Protein N6,N6-dimethyl-L-lysine (R04866, EC 2.1.1.354, 2.1.1.355, 2.1.1.356, 2.1.1.357, 2.1.1.360, 2.1.1.362). Catalysed by [histone H3]-lysine4 N-trimethyltransferase ASH1L: ash1; [histone H3]-lysine4 N-trimethyltransferase MLL1: trx; [histone H3]-lysine4 N-trimethyltransferase MLL3: 124532657; [histone H3]-lysine9 N-trimethyltransferase SUV39H: Eif2g; [histone H3]-lysine9 N-trimethyltransferase EHMT: G9a; [histone H3]-lysine4 N-trimethyltransferase SETD1: Set1; [histone H3]-lysine4/36 N-trimethyltransferase SMYD: Smyd3; [histone H3]-lysine79 N-trimethyltransferase: gpp; [histone H4]-N-methyl-L-lysine20 N-methyltransferase: Hmt4-20 (124543994); [histone H3]-lysine27 N-trimethyltransferase EZH2: E(z); [histone H3]-lysine36 N-dimethyltransferase SETMAR: 124542459, 124542577, 124538267, 124543855, 124533386.
  Protein N6,N6-dimethyl-L-lysine => Protein N6,N6,N6-trimethyl-L-lysine. S-Adenosyl-L-methionine + Protein N6,N6-dimethyl-L-lysine <=> S-Adenosyl-L-homocysteine + Protein N6,N6,N6-trimethyl-L-lysine (R04867, EC 2.1.1.354, 2.1.1.355, 2.1.1.356, 2.1.1.360, 2.1.1.366). Catalysed by [histone H3]-lysine4 N-trimethyltransferase ASH1L: ash1; [histone H3]-lysine4 N-trimethyltransferase MLL1: trx; [histone H3]-lysine4 N-trimethyltransferase MLL3: 124532657; [histone H3]-lysine9 N-trimethyltransferase SUV39H: Eif2g; [histone H3]-lysine9 N-trimethyltransferase EHMT: G9a; [histone H3]-N6,N6-dimethyl-lysine9 N-methyltransferase: egg (124541909); [histone H3]-lysine4 N-trimethyltransferase SETD1: Set1; [histone H3]-lysine4/36 N-trimethyltransferase SMYD: Smyd3; [histone H3]-lysine79 N-trimethyltransferase: gpp; [histone H3]-lysine27 N-trimethyltransferase EZH2: E(z).
  4-Trimethylammoniobutanal => 4-Trimethylammoniobutanoate. 4-Trimethylammoniobutanal + NAD+ + H2O <=> 4-Trimethylammoniobutanoate + NADH + H+ (R03283, EC 1.2.1.3). Catalysed by aldehyde dehydrogenase (NAD+): 124531928, 124531929, 124531930, 124531942, 124531943, 124531945, 124531971, 124531973, Aldh (124534588); aldehyde dehydrogenase family 7 member A1: Aldh7A1.
  4-Trimethylammoniobutanoate => Carnitine. 4-Trimethylammoniobutanoate + 2-Oxoglutarate + Oxygen <=> Carnitine + Succinate + CO2 (R02397, EC 1.14.11.1). Catalysed by gamma-butyrobetaine dioxygenase: Tmlh (124544504), 124532757.

## Modules complete in this genome
  Lysine degradation, lysine => saccharopine => acetoacetyl-CoA (M00032)
